AMP biosynthesis via de novo pathway in Eikenella longinqua

Class: Purine metabolism. Proteins placed by automatic annotation (unreviewed entries).

Sub-pathway: AMP from IMP
Step 1 of 2: adenylosuccinate synthase (EC 6.3.4.4). Genes: purA (A7P95_02710, A0A1A9RYA0)
  IMP + L-aspartate + GTP = N(6)-(1,2-dicarboxyethyl)-AMP + GDP + phosphate + 2 H(+) [RHEA:15753]
Step 2 of 2: adenylosuccinate lyase (EC 4.3.2.2). Genes: A7P95_00395 (A0A1A9S2Q8)
  (2S)-2-[5-amino-1-(5-phospho-beta-D-ribosyl)imidazole-4-carboxamido]succinate = 5-amino-1-(5-phospho-beta-D-ribosyl)imidazole-4-carboxamide + fumarate [RHEA:23920]
  N(6)-(1,2-dicarboxyethyl)-AMP = fumarate + AMP [RHEA:16853]
